Alanine metabolism

Organism: Xenopus tropicalis
Source: Reactome R-XTR-8964540; GO: obsolete L-alanine metabolic process (GO:0042851)

Inferred computationally, by protein orthology, from the curated human pathway; names of forms and residue numbers follow that pathway's proteins.

References, PMID: 1094924, 371355

Parent pathway: Amino acid and derivative metabolism

Steps (the source gives no order; links and order are inferred where one step's product is used by another):

1. PXLP-K341-GPT2 transaminates PYR to form L-Ala
PYR + L-Glu -> L-Ala + 2OG
Takes place in: mitochondrial matrix
Catalysed by: PXLP-K341-GPT2 dimer, L-alanine:2-oxoglutarate transaminase activity (EC 2.6.1.2)
Where:
  PYR = pyruvate
  L-Glu = L-glutamate(1-)
  L-Ala = L-alanine zwitterion
  2OG = 2-oxoglutarate(2-)
  PXLP-K341-GPT2 dimer = complex of 2 PXLP-K341-GPT2-1
  PXLP-K341-GPT2-1: with N6-pyridoxal phosphate-L-lysine at 341
References, PMID: 11863375, 19360321
Followed by: step 2

2. PXLP-K341-GPT2 transaminates L-Ala to form PYR
L-Ala + 2OG -> PYR + L-Glu
Takes place in: mitochondrial matrix
Catalysed by: PXLP-K341-GPT2 dimer, L-alanine:2-oxoglutarate transaminase activity (EC 2.6.1.2)
References, PMID: 11863375, 19360321
Followed by: step 1

3. PXLP-K314-GPT transaminates L-Ala to form PYR
L-Ala + 2OG -> L-Glu + PYR
Takes place in: cytosol
Catalysed by: PXLP-K314-GPT dimer, L-alanine:2-oxoglutarate transaminase activity (EC 2.6.1.2)
Where:
  PXLP-K314-GPT dimer = complex of 2 PXLP-K314-GPT
  PXLP-K314-GPT: with N6-pyridoxal phosphate-L-lysine at 314
References, PMID: 11863375, 1931970, 9119391
Followed by: step 4
Leads on, in another pathway, to: LDH tetramer reduces PYR to LACT (in Pyruvate metabolism); VDAC1 transports PYR from cytosol to mitochondrial intermembrane space (in Pyruvate metabolism)

4. PXLP-K314-GPT transaminates PYR to form L-Ala
L-Glu + PYR -> L-Ala + 2OG
Takes place in: cytosol
Catalysed by: PXLP-K314-GPT dimer, L-alanine:2-oxoglutarate transaminase activity (EC 2.6.1.2)
References, PMID: 11863375, 1931970, 9119391
Followed by: step 3

Participating genes (2): gpt, gpt2